Pathway: Phenylalanine, tyrosine and tryptophan biosynthesis - Streptomyces gilvosporeus
KEGG pathway sgv00400
Organism: Streptomyces gilvosporeus (Prokaryotes > Bacteria > Actinomycetota > Streptomyces)
Derived from the reference map by orthology, which does not show that the pathway is active here.
Class: Metabolism > Amino acid metabolism

Shikimate pathway, phosphoenolpyruvate + erythrose-4P => chorismate (module M00022, complete in this genome):
1. Phosphoenolpyruvate + D-Erythrose 4-phosphate => 2-Dehydro-3-deoxy-D-arabino-heptonate 7-phosphate. Phosphoenolpyruvate + D-Erythrose 4-phosphate + H2O <=> 2-Dehydro-3-deoxy-D-arabino-heptonate 7-phosphate + Orthophosphate (R01826, EC 2.5.1.54). Catalysed by 3-deoxy-7-phosphoheptulonate synthase: B1H19_08975, B1H19_12505.
2. 2-Dehydro-3-deoxy-D-arabino-heptonate 7-phosphate => 3-Dehydroquinate. 2-Dehydro-3-deoxy-D-arabino-heptonate 7-phosphate <=> 3-Dehydroquinate + Orthophosphate (R03083, EC 4.2.3.4). Catalysed by 3-dehydroquinate synthase: B1H19_09440.
3. 3-Dehydroquinate <=> 3-Dehydroshikimate. 3-Dehydroquinate <=> 3-Dehydroshikimate + H2O (R03084, EC 4.2.1.10). Catalysed by 3-dehydroquinate dehydratase II: B1H19_09435; 3-dehydroquinate dehydratase / shikimate dehydrogenase: B1H19_05555.
4. 3-Dehydroshikimate <=> Shikimate. Shikimate + NADP+ <=> 3-Dehydroshikimate + NADPH + H+ (R02413, EC 1.1.1.25). Catalysed by 3-dehydroquinate dehydratase / shikimate dehydrogenase: B1H19_05555.
5. Shikimate => Shikimate 3-phosphate. ATP + Shikimate <=> ADP + Shikimate 3-phosphate (R02412, EC 2.7.1.71). Catalysed by shikimate kinase: B1H19_09445.
6. Shikimate 3-phosphate <=> 5-O-(1-Carboxyvinyl)-3-phosphoshikimate. Phosphoenolpyruvate + Shikimate 3-phosphate <=> Orthophosphate + 5-O-(1-Carboxyvinyl)-3-phosphoshikimate (R03460, EC 2.5.1.19). Catalysed by 3-phosphoshikimate 1-carboxyvinyltransferase: B1H19_26945.
7. 5-O-(1-Carboxyvinyl)-3-phosphoshikimate => Chorismate. 5-O-(1-Carboxyvinyl)-3-phosphoshikimate <=> Chorismate + Orthophosphate (R01714, EC 4.2.3.5). Catalysed by chorismate synthase: B1H19_09450.

Tryptophan biosynthesis, chorismate => tryptophan (module M00023, complete in this genome):
1. Chorismate => Anthranilate. Chorismate + Ammonia <=> Anthranilate + Pyruvate + H2O (R00985, EC 4.1.3.27). Catalysed by anthranilate synthase component I: B1H19_08980, B1H19_12105; anthranilate synthase component II: B1H19_08985. Alternatively: Chorismate + L-Glutamine <=> Anthranilate + Pyruvate + L-Glutamate (R00986, EC 4.1.3.27). Catalysed by anthranilate synthase component I: B1H19_08980, B1H19_12105; anthranilate synthase component II: B1H19_08985.
2. Anthranilate <=> N-(5-Phospho-D-ribosyl)anthranilate. N-(5-Phospho-D-ribosyl)anthranilate + Diphosphate <=> Anthranilate + 5-Phospho-alpha-D-ribose 1-diphosphate (R01073, EC 2.4.2.18). Catalysed by anthranilate phosphoribosyltransferase: B1H19_08995, B1H19_12630.
3. N-(5-Phospho-D-ribosyl)anthranilate <=> 1-(2-Carboxyphenylamino)-1-deoxy-D-ribulose 5-phosphate (R03509, EC 5.3.1.24). Catalysed by phosphoribosyl isomerase A: B1H19_12165.
4. 1-(2-Carboxyphenylamino)-1-deoxy-D-ribulose 5-phosphate <=> Indoleglycerol phosphate. 1-(2-Carboxyphenylamino)-1-deoxy-D-ribulose 5-phosphate <=> Indoleglycerol phosphate + CO2 + H2O (R03508, EC 4.1.1.48). Catalysed by indole-3-glycerol phosphate synthase: B1H19_09000, B1H19_12085.
5. Indoleglycerol phosphate <=> L-Tryptophan. L-Serine + Indoleglycerol phosphate <=> L-Tryptophan + D-Glyceraldehyde 3-phosphate + H2O (R02722, EC 4.2.1.20). Catalysed by tryptophan synthase alpha chain: B1H19_12070; tryptophan synthase beta chain: B1H19_12075.

Phenylalanine biosynthesis, chorismate => phenylpyruvate => phenylalanine (module M00024, partly present):
1. Chorismate <=> Prephenate (R01715, EC 5.4.99.5). Catalysed by chorismate mutase: B1H19_32785; chorismate mutase: B1H19_24995, B1H19_07985; chorismate mutase: B1H19_10830.
2. Prephenate => Phenylpyruvate. Prephenate <=> Phenylpyruvate + H2O + CO2 (R01373, EC 4.2.1.51, 4.2.1.91). Catalysed by cyclohexadienyl dehydratase: B1H19_32035; prephenate dehydratase: B1H19_21870.
3. Phenylpyruvate <=> L-Phenylalanine. L-Phenylalanine + 2-Oxoglutarate <=> Phenylpyruvate + L-Glutamate (R00694, EC 2.6.1.1, 2.6.1.9). Catalysed by aspartate aminotransferase: B1H19_04100, B1H19_18655; histidinol-phosphate aminotransferase: B1H19_12180, B1H19_11400, B1H19_21715.

Tyrosine biosynthesis, chorismate => HPP => tyrosine (module M00025, partly present):
1. Chorismate <=> Prephenate. Reaction R01715 (B1H19_32785, B1H19_24995, B1H19_07985, B1H19_10830), as in step 1 of module M00024.
2. Prephenate <=> 3-(4-Hydroxyphenyl)pyruvate. Prephenate + NAD+ <=> 3-(4-Hydroxyphenyl)pyruvate + CO2 + NADH + H+ (R01728, EC 1.3.1.12). Catalysed by prephenate dehydrogenase: B1H19_10825.
3. 3-(4-Hydroxyphenyl)pyruvate <=> L-Tyrosine. L-Tyrosine + 2-Oxoglutarate <=> 3-(4-Hydroxyphenyl)pyruvate + L-Glutamate (R00734, EC 2.6.1.1, 2.6.1.9). Catalysed by aspartate aminotransferase: B1H19_04100, B1H19_18655; histidinol-phosphate aminotransferase: B1H19_12180, B1H19_11400, B1H19_21715.

Further reactions:
* L-Arogenate => L-Phenylalanine. L-Arogenate <=> L-Phenylalanine + H2O + CO2 (R00691, EC 4.2.1.51, 4.2.1.91). Catalysed by cyclohexadienyl dehydratase: B1H19_32035; prephenate dehydratase: B1H19_21870.
* Indoleglycerol phosphate <=> Indole. Indoleglycerol phosphate <=> Indole + D-Glyceraldehyde 3-phosphate (R02340, EC 4.2.1.20). Catalysed by tryptophan synthase alpha chain: B1H19_12070; tryptophan synthase beta chain: B1H19_12075.
* Indole => L-Tryptophan. L-Serine + Indole <=> L-Tryptophan + H2O (R00674, EC 4.2.1.20). Catalysed by tryptophan synthase alpha chain: B1H19_12070; tryptophan synthase beta chain: B1H19_12075.

Modules complete in this genome:
* Shikimate pathway, phosphoenolpyruvate + erythrose-4P => chorismate (M00022)
* Tryptophan biosynthesis, chorismate => tryptophan (M00023)
